Heme A biosynthesis in Allomuricauda ruestringensis DSM 13258

Class: Porphyrin-containing compound metabolism. Proteins placed by automatic annotation (unreviewed entries).

Sub-pathway: heme A from heme O
Step 1 of 1: heme a synthase (EC 1.17.99.9). Genes: ctaA (Murru_0343, G2PRF0)
  Fe(II)-heme o + 2 A + H2O = Fe(II)-heme a + 2 AH2 [RHEA:63388]
